Gut microbiome atlas model msp_0794: Chlorocyclohexane and chlorobenzene degradation
Organism: Slackia isoflavoniconvertens (metagenomic species pangenome msp_0794)
4 reactions.
The model file names no subsystems; reactions are grouped by the subsystem or pathway that their identifiers have in BiGG, VMH, KEGG or MetaCyc, so a group may be only a fragment of its pathway.

1. 1,3,4,6-Tetrachloro-1,4-cyclohexadiene chlorohydrolase, EC 3.8.1.5
   H2O + 1,3,4,6-Tetrachloro-1,4-cyclohexadiene <=> H+ + Cl- + 2,4,5-Trichloro-2,5-cyclohexadiene-1-ol  (cytosol)

2. rxn03671, EC 3.8.1.5
   H2O + 2,4,5-Trichloro-2,5-cyclohexadiene-1-ol <=> H+ + Cl- + 2,5-Dichloro-2,5-cyclohexadiene-1,4-diol  (cytosol)

3. beta-hexachlorocyclohexane halidohydrolase, EC 3.8.1.5
   H2O + beta-BHC <=> H+ + Cl- + beta-2,3,4,5,6-Pentachlorocyclohexanol  (cytosol)

4. beta-2,3,4,5,6-Pentachlorocyclohexanol halidohydrolase, EC 3.8.1.5
   H2O + beta-2,3,4,5,6-Pentachlorocyclohexanol <=> H+ + Cl- + beta-2,3,5,6-Tetrachloro-1,4-cyclohexanediol  (cytosol)